Asparagine biosynthesis in Sulfuriflexus mobilis aks1

Genome GCF_003967195.1 (Gammaproteobacteria); 1 of 2 orthologous groups present.

- AsnB, Asparagine synthetase B (glutamine-hydrolyzing) (COG0367; EC 6.3.5.4): EL386_RS09480 (WP_126455633.1, 605 aa), EL386_RS11100 (WP_126456208.1, 593 aa)
Not found in this genome: AsnA (COG2502)
